Organism: Eragrostis curvula. Proteins placed by automatic annotation (unreviewed entries).

Sub-pathway: 5-aminolevulinate from L-glutamyl-tRNA(Glu)
Step 1 of 2: glutamyl-tRNA reductase (EC 1.2.1.70). Genes: EJB05_23807 (A0A5J9V7L4), EJB05_23837 (A0A5J9V922)
  (S)-4-amino-5-oxopentanoate + tRNA(Glu) + NADP(+) = L-glutamyl-tRNA(Glu) + NADPH + H(+) [RHEA:12344]
Step 2 of 2: glutamate-1-semialdehyde 2,1-aminomutase (EC 5.4.3.8). Genes: EJB05_52909 (A0A5J9SRL9), EJB05_36085 (A0A5J9U8H3)
  (S)-4-amino-5-oxopentanoate = 5-aminolevulinate [RHEA:14265]

Sub-pathway: coproporphyrinogen-III from 5-aminolevulinate
Step 1 of 4: porphobilinogen synthase (EC 4.2.1.24). Genes: EJB05_41038 (A0A5J9T8L6)
  2 5-aminolevulinate = porphobilinogen + 2 H2O + H(+) [RHEA:24064]
Step 3 of 4: uroporphyrinogen-III synthase (EC 4.2.1.75). Genes: EJB05_07775 (A0A5J9WIN2)
  hydroxymethylbilane = uroporphyrinogen III + H2O [RHEA:18965]
Step 4 of 4: uroporphyrinogen decarboxylase (EC 4.1.1.37). Genes: EJB05_17779 (A0A5J9VHR6), EJB05_06726 (A0A5J9WGH0)
  uroporphyrinogen III + 4 H(+) = coproporphyrinogen III + 4 CO2 [RHEA:19865]

Sub-pathway: protoporphyrinogen-IX from coproporphyrinogen-III (O2 route)
Step 1 of 1: coproporphyrinogen oxidase (EC 1.3.3.3). Genes: EJB05_39347 (A0A5J9TWQ1), EJB05_09749 (A0A5J9W5R2)
  coproporphyrinogen III + O2 + 2 H(+) = protoporphyrinogen IX + 2 CO2 + 2 H2O [RHEA:18257]

Sub-pathway: protoporphyrin-IX from protoporphyrinogen-IX
Step 1 of 1: protoporphyrinogen oxidase (EC 1.3.3.4). Genes: EJB05_38994 (A0A5J9TVP1), EJB05_38968 (A0A5J9TW94), EJB05_30981 (A0A5J9UDL2), EJB05_30966 (A0A5J9UDY1)
  protoporphyrinogen IX + 3 O2 = protoporphyrin IX + 3 H2O2 [RHEA:25576]

Not placed at a step:
Other members. Genes: EJB05_24489 (A0A5J9V9K8)

Pathway: protoporphyrin-IX biosynthesis (porphyrin-containing compound metabolism) in Eragrostis curvula.
